Lactobacillus sp. N54.MGS-719 (Tjmoutinho/Lactobacillus): Glyoxylate and dicarboxylate metabolism
Organism: Lactobacillus sp.
4 reactions and 4 genes.
The model file names no subsystems; reactions are grouped by the subsystem or pathway that their identifiers have in BiGG, VMH, KEGG or MetaCyc, so a group may be only a fragment of its pathway.

- NADP + Glycolate <-> NADPH + Glyoxalate + H+ in the cytosol. Glycolate:NADP+ oxidoreductase (EC 1.1.1.26, 1.1.1.79), encoded by 1637512_._3_._peg_._608 and 1637512_._3_._peg_._608.
- NAD + Glycolate <-> NADH + Glyoxalate + H+ in the cytosol. Glycolate:NAD+ oxidoreductase (EC 1.1.1.26, 1.1.1.29, 1.1.99.14), encoded by (1637512_._3_._peg_._608 and 1637512_._3_._peg_._608) or 1637512_._3_._peg_._608.
- NAD + Glycine + Tetrahydrofolate <-> NADH + CO2 + NH3 + 5-10-Methylenetetrahydrofolate in the cytosol. glycine synthase (EC 1.4.4.2, 1.8.1.4, 2.1.2.10), encoded by 1637512_._3_._peg_._1279.
- H+ + Hydroxypyruvate <-> CO2 + Glycolaldehyde in the cytosol. hydroxypyruvate carboxy-lyase (glycolaldehyde-forming) (EC 4.1.1.40), encoded by 1637512_._3_._peg_._1337 or 1637512_._3_._peg_._1338.

Genes: 1637512_._3_._peg_._608, 1637512_._3_._peg_._1279, 1637512_._3_._peg_._1337, 1637512_._3_._peg_._1338